Haecon_GEMv04 (haecon-GEM): Fatty acid activation (cytosolic)
Organism: Haemonchus contortus
67 reactions and 5 genes.

1. Butanoate:CoA ligase (AMP-forming) (MAR00156), EC 6.2.1.2
   ATP + butyrate + CoA => AMP + butyryl-CoA + PPi  (cytosol)
   Genes: V3C99_019068

2. MAR00165, EC 6.2.1.2
   ATP + CoA + valeric acid => AMP + pentanoyl-CoA + PPi  (cytosol)
   Genes: V3C99_019068

3. MAR00168, EC 6.2.1.2
   ATP + CoA + hexanoic acid => AMP + hexanoyl-CoA + PPi  (cytosol)
   Genes: V3C99_019068

4. MAR00171, EC 6.2.1.2
   ATP + CoA + heptylic acid => AMP + heptanoyl-CoA + PPi  (cytosol)
   Genes: V3C99_019068

5. MAR00174, EC 6.2.1.2
   ATP + CoA + octanoic acid => AMP + octanoyl-CoA + PPi  (cytosol)
   Genes: V3C99_019068

6. MAR00177, EC 6.2.1.2
   ATP + CoA + nonanoic acid => AMP + nonanoyl-CoA + PPi  (cytosol)
   Genes: V3C99_019068

7. MAR00180, EC 6.2.1.2
   ATP + CoA + decanoic acid => AMP + decanoyl-CoA + PPi  (cytosol)
   Genes: V3C99_019068

8. MAR00184, EC 6.2.1.2
   ATP + CoA + undecylic acid => AMP + PPi + undecanoyl-CoA  (cytosol)
   Genes: V3C99_019068

9. MAR00188, EC 6.2.1.3
   ATP + CoA + lauric acid => AMP + lauroyl-CoA + PPi  (cytosol)
   Genes: V3C99_001177 or V3C99_008910 or V3C99_019229

10. MAR00192, EC 6.2.1.3
   ATP + CoA + tridecylic acid => AMP + PPi + tridecanoyl-CoA  (cytosol)
   Genes: V3C99_001177 or V3C99_008910 or V3C99_019229

11. MAR00196, EC 6.2.1.3
   ATP + CoA + myristic acid => AMP + myristoyl-CoA + PPi  (cytosol)
   Genes: V3C99_001177 or V3C99_008910 or V3C99_019229

12. MAR00200, EC 6.2.1.3
   (9E)-tetradecenoic acid + ATP + CoA => (9E)-tetradecenoyl-CoA + AMP + PPi  (cytosol)
   Genes: V3C99_001177 or V3C99_008910 or V3C99_019229

13. MAR00204, EC 6.2.1.3
   (7Z)-tetradecenoic acid + ATP + CoA => (7Z)-tetradecenoyl-CoA + AMP + PPi  (cytosol)
   Genes: V3C99_001177 or V3C99_008910 or V3C99_019229

14. MAR00209, EC 6.2.1.3
   ATP + CoA + physeteric acid => 5-tetradecenoyl-CoA + AMP + PPi  (cytosol)
   Genes: V3C99_001177 or V3C99_008910 or V3C99_019229

15. MAR00213, EC 6.2.1.3
   ATP + CoA + pentadecylic acid => AMP + pentadecanoyl-CoA + PPi  (cytosol)
   Genes: V3C99_001177 or V3C99_008910 or V3C99_019229

16. Palmitate:CoA ligase (AMP-forming) (MAR00217), EC 6.2.1.3
   ATP + CoA + palmitate => AMP + palmitoyl-CoA + PPi  (cytosol)
   Genes: V3C99_001177 or V3C99_008910 or V3C99_019229
   Evidence: PMID 8584017, 10548543, 17379924, 17681178

17. MAR00226, EC 6.2.1.3
   ATP + CoA + palmitolate => AMP + palmitoleoyl-CoA + PPi  (cytosol)
   Genes: V3C99_001177 or V3C99_008910 or V3C99_019229
   Evidence: PMID 8584017, 9784915, 10479480

18. MAR00233, EC 6.2.1.3
   7-palmitoleic acid + ATP + CoA => 7-hexadecenoyl-CoA + AMP + PPi  (cytosol)
   Genes: V3C99_001177 or V3C99_008910 or V3C99_019229

19. MAR00237, EC 6.2.1.3
   ATP + CoA + margaric acid => AMP + heptadecanoyl-CoA + PPi  (cytosol)
   Genes: V3C99_001177 or V3C99_008910 or V3C99_019229

20. MAR00241, EC 6.2.1.3
   (10Z)-heptadecenoic acid + ATP + CoA => (10Z)-heptadecenoyl-CoA + AMP + PPi  (cytosol)
   Genes: V3C99_001177 or V3C99_008910 or V3C99_019229

21. MAR00245, EC 6.2.1.3
   9-heptadecylenic acid + ATP + CoA => 9-heptadecenoyl-CoA + AMP + PPi  (cytosol)
   Genes: V3C99_001177 or V3C99_008910 or V3C99_019229

22. MAR00249, EC 6.2.1.3
   ATP + CoA + stearate => AMP + PPi + stearoyl-CoA  (cytosol)
   Genes: V3C99_001177 or V3C99_008910 or V3C99_017659 or V3C99_019229
   Evidence: PMID 8584017

23. MAR00255, EC 6.2.1.3
   (13Z)-octadecenoic acid + ATP + CoA => (13Z)-octadecenoyl-CoA + AMP + PPi  (cytosol)
   Genes: V3C99_001177 or V3C99_008910 or V3C99_019229

24. MAR00259, EC 6.2.1.3
   ATP + cis-vaccenic acid + CoA => AMP + cis-vaccenoyl-CoA + PPi  (cytosol)
   Genes: V3C99_001177 or V3C99_008910 or V3C99_019229

25. MAR00263, EC 6.2.1.3
   ATP + CoA + oleate => AMP + oleoyl-CoA + PPi  (cytosol)
   Genes: V3C99_001177 or V3C99_008910 or V3C99_019229
   Evidence: PMID 8584017

26. MAR00267, EC 6.2.1.3
   ATP + CoA + elaidate => (9E)-octadecenoyl-CoA + AMP + PPi  (cytosol)
   Genes: V3C99_001177 or V3C99_008910 or V3C99_019229

27. MAR00271, EC 6.2.1.3
   (7Z)-octadecenoic acid + ATP + CoA => (13Z)-octadecenoyl-CoA + AMP + PPi  (cytosol)
   Genes: V3C99_001177 or V3C99_008910 or V3C99_019229

28. MAR00275, EC 6.2.1.3
   (6Z,9Z)-octadecadienoic acid + ATP + CoA => (6Z,9Z)-octadecadienoyl-CoA + AMP + PPi  (cytosol)
   Genes: V3C99_001177 or V3C99_008910 or V3C99_019229

29. MAR00279, EC 6.2.1.3
   ATP + CoA + nonadecylic acid => AMP + nonadecanoyl-CoA + PPi  (cytosol)
   Genes: V3C99_001177 or V3C99_008910 or V3C99_019229

30. MAR00283, EC 6.2.1.3
   ATP + CoA + eicosanoate => AMP + eicosanoyl-CoA + PPi  (cytosol)
   Genes: V3C99_001177 or V3C99_008910 or V3C99_019229

31. MAR00289, EC 6.2.1.3
   (13Z)-eicosenoic acid + ATP + CoA => (13Z)-eicosenoyl-CoA + AMP + PPi  (cytosol)
   Genes: V3C99_001177 or V3C99_008910 or V3C99_019229

32. MAR00293, EC 6.2.1.3
   ATP + cis-gondoic acid + CoA => (11Z)-eicosenoyl-CoA + AMP + PPi  (cytosol)
   Genes: V3C99_001177 or V3C99_008910 or V3C99_019229

33. MAR00297, EC 6.2.1.3
   9-eicosenoic acid + ATP + CoA => 9-eicosenoyl-CoA + AMP + PPi  (cytosol)
   Genes: V3C99_001177 or V3C99_008910 or V3C99_019229

34. MAR00301, EC 6.2.1.3
   8,11-eicosadienoic acid + ATP + CoA => (8Z,11Z)-eicosadienoyl-CoA + AMP + PPi  (cytosol)
   Genes: V3C99_001177 or V3C99_008910 or V3C99_019229

35. MAR00305, EC 6.2.1.3
   ATP + CoA + mead acid => (5Z,8Z,11Z)-eicosatrienoyl-CoA + AMP + PPi  (cytosol)
   Genes: V3C99_001177 or V3C99_008910 or V3C99_019229

36. MAR00309, EC 6.2.1.3
   ATP + CoA + heneicosanoic acid => AMP + heneicosanoyl-CoA + PPi  (cytosol)
   Genes: V3C99_001177 or V3C99_008910 or V3C99_019229

37. MAR00313, EC 6.2.1.3
   ATP + behenic acid + CoA => AMP + docosanoyl-CoA + PPi  (cytosol)
   Genes: V3C99_001177 or V3C99_008910 or V3C99_019229

38. MAR00319, EC 6.2.1.3
   ATP + cis-erucic acid + CoA => (13Z)-docosenoyl-CoA + AMP + PPi  (cytosol)
   Genes: V3C99_001177 or V3C99_008910 or V3C99_019229

39. MAR00323, EC 6.2.1.3
   ATP + cis-cetoleic acid + CoA => (11Z)-docosenoyl-CoA + AMP + PPi  (cytosol)
   Genes: V3C99_001177 or V3C99_008910 or V3C99_019229

40. MAR00327, EC 6.2.1.3
   ATP + CoA + tricosanoic acid => AMP + PPi + tricosanoyl-CoA  (cytosol)
   Genes: V3C99_001177 or V3C99_008910 or V3C99_019229

41. MAR00331, EC 6.2.1.3
   ATP + CoA + lignocerate => AMP + PPi + tetracosanoyl-CoA  (cytosol)
   Genes: V3C99_001177 or V3C99_008910 or V3C99_019229

42. MAR00337, EC 6.2.1.3
   ATP + CoA + nervonic acid => (15Z)-tetracosenoyl-CoA + AMP + PPi  (cytosol)
   Genes: V3C99_001177 or V3C99_008910 or V3C99_019229

43. MAR00341, EC 6.2.1.3
   ATP + cerotic acid + CoA => AMP + hexacosanoyl-CoA + PPi  (cytosol)
   Genes: V3C99_001177 or V3C99_008910 or V3C99_019229

44. MAR00345, EC 6.2.1.3
   ATP + CoA + ximenic acid => AMP + hexacosenoyl-CoA + PPi  (cytosol)
   Genes: V3C99_001177 or V3C99_008910 or V3C99_019229

45. MAR00349, EC 6.2.1.3
   ATP + CoA + linolenate => AMP + linolenoyl-CoA + PPi  (cytosol)
   Genes: V3C99_001177 or V3C99_008910 or V3C99_019229

46. MAR00353, EC 6.2.1.3
   ATP + CoA + stearidonic acid => (6Z,9Z,12Z,15Z)-octadecatetraenoyl-CoA + AMP + PPi  (cytosol)
   Genes: V3C99_001177 or V3C99_008910 or V3C99_019229

47. MAR00357, EC 6.2.1.3
   ATP + CoA + omega-3-arachidonic acid => (8Z,11Z,14Z,17Z)-eicosatetraenoyl-CoA + AMP + PPi  (cytosol)
   Genes: V3C99_001177 or V3C99_008910 or V3C99_019229

48. MAR00361, EC 6.2.1.3
   ATP + CoA + EPA => (5Z,8Z,11Z,14Z,17Z)-eicosapentaenoyl-CoA + AMP + PPi  (cytosol)
   Genes: V3C99_001177 or V3C99_008910 or V3C99_019229
   Evidence: PMID 10479480, 9784915

49. MAR00365, EC 6.2.1.3
   ATP + CoA + DPA => (7Z,10Z,13Z,16Z,19Z)-docosapentaenoyl-CoA + AMP + PPi  (cytosol)
   Genes: V3C99_001177 or V3C99_008910 or V3C99_019229

50. MAR00369, EC 6.2.1.3
   (9Z,12Z,15Z,18Z,21Z)-TPA + ATP + CoA => (9Z,12Z,15Z,18Z,21Z)-tetracosapentaenoyl-CoA + AMP + PPi  (cytosol)
   Genes: V3C99_001177 or V3C99_008910 or V3C99_019229

51. MAR00373, EC 6.2.1.3
   (6Z,9Z,12Z,15Z,18Z,21Z)-THA + ATP + CoA => (6Z,9Z,12Z,15Z,18Z,21Z)-tetracosahexaenoyl-CoA + AMP + PPi  (cytosol)
   Genes: V3C99_001177 or V3C99_008910 or V3C99_019229
   Evidence: PMID 9784915

52. MAR00377, EC 6.2.1.3
   ATP + CoA + DHA => (4Z,7Z,10Z,13Z,16Z,19Z)-docosahexaenoyl-CoA + AMP + PPi  (cytosol)
   Genes: V3C99_001177 or V3C99_008910 or V3C99_019229

53. MAR00381, EC 6.2.1.3
   (11Z,14Z,17Z)-eicosatrienoic acid + ATP + CoA => (11Z,14Z,17Z)-eicosatrienoyl-CoA + AMP + PPi  (cytosol)
   Genes: V3C99_001177 or V3C99_008910 or V3C99_019229

54. MAR00385, EC 6.2.1.3
   13,16,19-docosatrienoic acid + ATP + CoA => 13,16,19-docosatrienoyl-CoA + AMP + PPi  (cytosol)
   Genes: V3C99_001177 or V3C99_008910 or V3C99_019229

55. MAR00389, EC 6.2.1.3
   10,13,16,19-docosatetraenoic acid + ATP + CoA => 10,13,16,19-docosatetraenoyl-CoA + AMP + PPi  (cytosol)
   Genes: V3C99_001177 or V3C99_008910 or V3C99_019229

56. MAR00393, EC 6.2.1.3
   12,15,18,21-tetracosatetraenoic acid + ATP + CoA => 12,15,18,21-tetracosatetraenoyl-CoA + AMP + PPi  (cytosol)
   Genes: V3C99_001177 or V3C99_008910 or V3C99_019229

57. MAR00397, EC 6.2.1.3
   ATP + CoA + linoleate => AMP + linoleoyl-CoA + PPi  (cytosol)
   Genes: V3C99_001177 or V3C99_008910 or V3C99_019229
   Evidence: PMID 8584017

58. MAR00401, EC 6.2.1.3
   ATP + CoA + gamma-linolenate => AMP + gamma-linolenoyl-CoA + PPi  (cytosol)
   Genes: V3C99_001177 or V3C99_008910 or V3C99_019229
   Evidence: PMID 8584017

59. MAR00405, EC 6.2.1.3
   ATP + CoA + dihomo-gamma-linolenate => AMP + dihomo-gamma-linolenoyl-CoA + PPi  (cytosol)
   Genes: V3C99_001177 or V3C99_008910 or V3C99_019229

60. Arachidonate:CoA ligase (AMP-forming) (MAR00409), EC 6.2.1.3
   arachidonate + ATP + CoA => AMP + arachidonyl-CoA + PPi  (cytosol)
   Genes: V3C99_001177 or V3C99_008910 or V3C99_019229
   Evidence: PMID 8584017, 12525535, 11889465

61. MAR00413, EC 6.2.1.3
   adrenic acid + ATP + CoA => (7Z,10Z,13Z,16Z)-docosatetraenoyl-CoA + AMP + PPi  (cytosol)
   Genes: V3C99_001177 or V3C99_008910 or V3C99_019229

62. MAR00417, EC 6.2.1.3
   (9Z,12Z,15Z,18Z)-TTA + ATP + CoA => (9Z,12Z,15Z,18Z)-tetracosatetraenoyl-CoA + AMP + PPi  (cytosol)
   Genes: V3C99_001177 or V3C99_008910 or V3C99_019229

63. MAR00421, EC 6.2.1.3
   (6Z,9Z,12Z,15Z,18Z)-TPA + ATP + CoA => (6Z,9Z,12Z,15Z,18Z)-tetracosapentaenoyl-CoA + AMP + PPi  (cytosol)
   Genes: V3C99_001177 or V3C99_008910 or V3C99_019229
   Evidence: PMID 10479480, 9784915

64. MAR00425, EC 6.2.1.3
   (4Z,7Z,10Z,13Z,16Z)-DPA + ATP + CoA => (4Z,7Z,10Z,13Z,16Z)-docosapentaenoyl-CoA + AMP + PPi  (cytosol)
   Genes: V3C99_001177 or V3C99_008910 or V3C99_019229

65. MAR00429, EC 6.2.1.3
   (11Z,14Z)-eicosadienoic acid + ATP + CoA => (11Z,14Z)-eicosadienoyl-CoA + AMP + PPi  (cytosol)
   Genes: V3C99_001177 or V3C99_008910 or V3C99_019229

66. MAR00433, EC 6.2.1.3
   (13Z,16Z)-docosadienoic acid + ATP + CoA => (13Z,16Z)-docosadienoyl-CoA + AMP + PPi  (cytosol)
   Genes: V3C99_001177 or V3C99_008910 or V3C99_019229

67. MAR00437, EC 6.2.1.3
   10,13,16-docosatriynoic acid + ATP + CoA => 10,13,16-docosatrienoyl-CoA + AMP + PPi  (cytosol)
   Genes: V3C99_001177 or V3C99_008910 or V3C99_019229

Genes: V3C99_019068, V3C99_001177, V3C99_008910, V3C99_019229, V3C99_017659